Carnitine metabolism in Litoreibacter ascidiaceicola

Class: Amine and polyamine metabolism. Proteins placed by automatic annotation (unreviewed entries).

Member: carnitine 3-dehydrogenase (EC 1.1.1.108). Genes: SAMN05444273_103501 (A0A1M4YCZ2)
  carnitine + NAD(+) = 3-dehydrocarnitine + NADH + H(+) [RHEA:19265]
